Organism: Avicennia marina
Source: MapMan bin assignment (PLAZA 5.0)

Genes assigned to this bin (12):
MSTRG.10547, MSTRG.12527, MSTRG.17500, MSTRG.18331, MSTRG.19567, MSTRG.21480, MSTRG.22569, MSTRG.24672, MSTRG.26439, MSTRG.4143, MSTRG.4777, MSTRG.9504

MapMan bin: Protein modification > phosphorylation > CK protein kinase superfamily > protein kinase (CKL)
Identifier: 18.4.4.1
Parent bin: Protein modification > phosphorylation > CK protein kinase superfamily
